Glycine biosynthesis in Lutibacter maritimus

Class: Amino-acid biosynthesis. Proteins placed by automatic annotation (unreviewed entries).

Sub-pathway: glycine from L-serine
Step 1 of 1: glycine hydroxymethyltransferase (EC 2.1.2.1). Genes: glyA (SAMN04488006_0752, A0A1I6NZQ1)
  (6R)-5,10-methylene-5,6,7,8-tetrahydrofolate + glycine + H2O = (6S)-5,6,7,8-tetrahydrofolate + L-serine [RHEA:15481]
